A KEGG organism pathway
Organism: Bacillus velezensis YAU B9601-Y2 (Prokaryotes > Bacteria > Bacilli > Bacillus)
The steps and any description are KEGG's general ones. This genome's genes are matched to them by orthology.

## Reaction sequence 1
Step 1: D-Galactose <=> alpha-D-Galactose (R10619, EC 5.1.3.3). Catalysed by aldose 1-epimerase: yoxA (MUS_2211).
Step 2: alpha-D-Galactose => alpha-D-Galactose 1-phosphate. ATP + alpha-D-Galactose <=> ADP + alpha-D-Galactose 1-phosphate (R01092, EC 2.7.1.6). Catalysed by galactokinase: galK1 (MUS_1294), galK (MUS_4211).
Step 3: alpha-D-Galactose 1-phosphate + UDP-glucose <=> UDP-alpha-D-galactose + D-Glucose 1-phosphate. UDP-glucose + alpha-D-Galactose 1-phosphate <=> D-Glucose 1-phosphate + UDP-alpha-D-galactose (R00955, EC 2.7.7.12). Catalysed by UDPglucose--hexose-1-phosphate uridylyltransferase: gal1 (MUS_1292).
Step 4: UDP-alpha-D-galactose <=> UDP-glucose. UDP-glucose <=> UDP-alpha-D-galactose (R00291, EC 5.1.3.2). Catalysed by UDP-glucose 4-epimerase: galE1 (MUS_1293), galE (MUS_4288).

## Further reactions
D-Tagatose 6-phosphate <=> D-Tagatose 1,6-bisphosphate. D-Tagatose 6-phosphate + ATP <=> D-Tagatose 1,6-bisphosphate + ADP (R03236, EC 2.7.1.11). Catalysed by 6-phosphofructokinase 1: pfkA (MUS_3199).
D-Tagatose 6-phosphate <=> D-Tagatose 1,6-bisphosphate. CTP + D-Tagatose 6-phosphate <=> CDP + D-Tagatose 1,6-bisphosphate (R03237, EC 2.7.1.11). Catalysed by 6-phosphofructokinase 1: pfkA.
D-Tagatose 6-phosphate <=> D-Tagatose 1,6-bisphosphate. UTP + D-Tagatose 6-phosphate <=> UDP + D-Tagatose 1,6-bisphosphate (R03238, EC 2.7.1.11). Catalysed by 6-phosphofructokinase 1: pfkA.
D-Tagatose 6-phosphate <=> D-Tagatose 1,6-bisphosphate. ITP + D-Tagatose 6-phosphate <=> IDP + D-Tagatose 1,6-bisphosphate (R03239, EC 2.7.1.11). Catalysed by 6-phosphofructokinase 1: pfkA.
D-Galactose <=> D-Tagatose (R13545, EC 5.3.1.4). Catalysed by L-arabinose isomerase: araA (MUS_3155).
alpha-D-Glucose <=> alpha-D-Glucose 6-phosphate. ATP + alpha-D-Glucose <=> ADP + alpha-D-Glucose 6-phosphate (R01786, EC 2.7.1.2). Catalysed by glucokinase: glcK (MUS_2781).
Lactose => Lactose 6'-phosphate. Protein N(pi)-phospho-L-histidine + Lactose <=> Protein histidine + Lactose 6'-phosphate (R04393, EC 2.7.1.207). Catalysed by lactose PTS system EIIA component: lacF (MUS_1296); lactose PTS system EIICB component: lacE (MUS_1295).
Lactose 6'-phosphate => D-Galactose 6-phosphate. Lactose 6'-phosphate + H2O <=> beta-D-Glucose + D-Galactose 6-phosphate (R03256, EC 3.2.1.85). Catalysed by 6-phospho-beta-galactosidase: lacG (MUS_1297).
alpha-D-Galactosyl-(1->3)-1D-myo-inositol <=> D-Galactose + myo-Inositol. alpha-D-Galactosyl-(1->3)-1D-myo-inositol + H2O <=> myo-Inositol + D-Galactose (R01194, EC 3.2.1.22). Catalysed by alpha-galactosidase: melA (MUS_3306).
Raffinose => Sucrose. Raffinose + H2O <=> D-Galactose + Sucrose (R01103, EC 3.2.1.22). Catalysed by alpha-galactosidase: melA.
Sucrose => D-Glucose + D-Fructose. Sucrose + H2O <=> D-Fructose + D-Glucose (R00801, EC 3.2.1.10, 3.2.1.20, 3.2.1.26). Catalysed by oligo-1,6-glucosidase: ycdG (MUS_0267), malL1 (MUS_3794); alpha-glucosidase: yugT (MUS_3411); beta-fructofuranosidase: MUS_3786, sacA (MUS_4191).
Raffinose => Melibiose. Raffinose + H2O <=> Melibiose + D-Fructose (R02410, EC 3.2.1.26). Catalysed by beta-fructofuranosidase: MUS_3786, sacA.
Melibiose => D-Galactose + D-Glucose. Melibiose + H2O <=> D-Galactose + D-Glucose (R01101, EC 3.2.1.22). Catalysed by alpha-galactosidase: melA.
Stachyose => D-Galactose + Raffinose. Stachyose + H2O <=> Raffinose + D-Galactose (R03634, EC 3.2.1.22). Catalysed by alpha-galactosidase: melA.
Stachyose => D-Gal alpha 1->6D-Gal alpha 1->6D-Glucose. Stachyose + H2O <=> D-Gal alpha 1->6D-Gal alpha 1->6D-Glucose + D-Fructose (R03635, EC 3.2.1.26). Catalysed by beta-fructofuranosidase: MUS_3786, sacA.
D-Gal alpha 1->6D-Gal alpha 1->6D-Glucose => Melibiose + D-Galactose. D-Gal alpha 1->6D-Gal alpha 1->6D-Glucose + H2O <=> D-Galactose + Melibiose (R05549, EC 3.2.1.22). Catalysed by alpha-galactosidase: melA.
D-Glucose 1-phosphate <=> UDP-glucose. UTP + D-Glucose 1-phosphate <=> Diphosphate + UDP-glucose (R00289, EC 2.7.7.9). Catalysed by UTP--glucose-1-phosphate uridylyltransferase: yngB (MUS_2185), gtaB (MUS_3910).
D-Glucose 1-phosphate <=> alpha-D-Glucose 6-phosphate (R00959, EC 5.4.2.2). Catalysed by phosphoglucomutase: yhxB (MUS_0969).
3-beta-D-Galactosyl-sn-glycerol <=> Glycerol + D-Galactose. 3-beta-D-Galactosyl-sn-glycerol + H2O <=> D-Galactose + Glycerol (R01104, EC 3.2.1.22). Catalysed by alpha-galactosidase: melA.
Epimelibiose <=> D-Mannose + D-Galactose. Epimelibiose + H2O <=> D-Mannose + D-Galactose (R01329, EC 3.2.1.22). Catalysed by alpha-galactosidase: melA.
Melibiitol <=> D-Sorbitol + D-Galactose. Melibiitol + H2O <=> D-Sorbitol + D-Galactose (R02926, EC 3.2.1.22). Catalysed by alpha-galactosidase: melA.

## Compounds on the reference map, across all species
UDP-glucose; D-Glucose; UDP-alpha-D-galactose; D-Fructose 6-phosphate; Sucrose; D-Fructose; D-Glucose 1-phosphate; Glycerone phosphate; Glycerol; D-Glyceraldehyde 3-phosphate; D-Galactose; myo-Inositol; D-Mannose; Lactose; alpha-D-Glucose; alpha-D-Galactose 1-phosphate; Raffinose; D-Glyceraldehyde; alpha-D-Glucose 6-phosphate; D-Sorbitol; D-Tagatose; D-Galactonate; alpha-D-Galactose; D-Tagatose 6-phosphate; D-Galactose 6-phosphate; N-Acetyl-D-galactosamine; 2-Dehydro-3-deoxy-D-galactonate; alpha-D-Galactosyl-(1->3)-1D-myo-inositol; 2-Dehydro-3-deoxy-6-phospho-D-galactonate; Stachyose; Galactitol; D-Galactosamine; D-Galactono-1,5-lactone; D-Galactono-1,4-lactone; UDP-alpha-D-galactofuranose; D-Tagatose 1,6-bisphosphate; Lactose 6'-phosphate; Melibiitol; Epimelibiose; 3-beta-D-Galactosyl-sn-glycerol; Melibiose; D-Gal alpha 1->6D-Gal alpha 1->6D-Glucose; Galactan; Galactitol 1-phosphate; N-Acetyl-D-galactosamine 6-phosphate; D-Galactosamine 6-phosphate

Name of this pathway: Galactose metabolism - Bacillus velezensis YAU B9601-Y2
KEGG pathway bqy00052
Class: Metabolism > Carbohydrate metabolism

## Modules complete in this genome
Galactose degradation, Leloir pathway, galactose => alpha-D-glucose-1P (M00632)
UDP-Gal biosynthesis, Gal => UDP-Gal (M00554)

## Related pathways
Glycolysis / Gluconeogenesis; Pentose phosphate pathway; Pentose and glucuronate interconversions; Fructose and mannose metabolism; Amino sugar and nucleotide sugar metabolism
